Protein biosynthesis > mRNA quality control > NMD Nonsense-Mediated Decay > SMG1C protein kinase complex > component SMG8
Zea mays, MapMan bin assignment (PLAZA 5.0)

Identifier: 17.3.2.2.2
Parent bin: Protein biosynthesis > mRNA quality control > NMD Nonsense-Mediated Decay > SMG1C protein kinase complex

Genes assigned to this bin (1):
- LOC103654098 (DUF2146 family protein)
